Nutrient uptake > metal homeostasis > iron > iron storage
Fragaria vesca, MapMan bin assignment (PLAZA 5.0)

Identifier: 25.4.2.4
Parent bin: Nutrient uptake > metal homeostasis > iron
Child terms with annotated genes: Nutrient uptake > metal homeostasis > iron > iron storage > non-haem ferritin (2); Nutrient uptake > metal homeostasis > iron > iron storage > iron transporter (PIC) (1); Nutrient uptake > metal homeostasis > iron > iron storage > iron transporter (VIT) (2)

Nutrient uptake > metal homeostasis > iron > iron storage > non-haem ferritin (2):
FvH4_6g10770, FvH4_7g25100

Nutrient uptake > metal homeostasis > iron > iron storage > iron transporter (PIC) (1):
FvH4_2g05240

Nutrient uptake > metal homeostasis > iron > iron storage > iron transporter (VIT) (2):
FvH4_4g33340, FvH4_7g12940
